RNA polymerase - Halomonas beimenensis
KEGG pathway hbe03020
Organism: Halomonas beimenensis (Prokaryotes > Bacteria > other Gammaproteobacteria > Halomonas)
Genes are placed on KEGG's reference pathway by orthology. The organism may not use every step.
Class: Genetic Information Processing > Transcription

[Genes]
- rpoA (BEI_3414): DNA-directed RNA polymerase alpha subunit [K03040; EC 2.7.7.6]
- rpoB (BEI_3446): DNA-directed RNA polymerase subunit beta [K03043; EC 2.7.7.6]
- rpoC (BEI_3445): DNA-directed RNA polymerase subunit beta' [K03046; EC 2.7.7.6]
- rpoZ (BEI_3735): DNA-directed RNA polymerase omega subunit [K03060; EC 2.7.7.6]
